Chondroitin sulfate biosynthesis in Glossina palpalis gambiensis

Class: Glycan metabolism. Proteins placed by automatic annotation (unreviewed entries).

Member: protein xylosyltransferase (EC 2.4.2.26). Genes: GPPI041610 (A0A1B0BVC3)
  L-seryl-[protein] + UDP-alpha-D-xylose = 3-O-(beta-D-xylosyl)-L-seryl-[protein] + UDP + H(+) [RHEA:50192]
